Phenylalanine metabolism in Fusobacterium gonidiaformans 3 1 5R
Subsystem of AGORA2 Fusobacterium gonidiaformans 3 1 5R, a genome-scale metabolic model of Fusobacterium gonidiaformans 3 1 5R, version 2.01. It holds 9 reactions and 9 genes.

1. 3-deoxy-D-arabino-heptulosonate 7-phosphate synthetase, EC 4.1.2.15
   D-Erythrose 4-phosphate + H2O + Phosphoenolpyruvate => 2-Dehydro-3-deoxy-D-arabino-heptonate 7-phosphate + phosphate  (cytosol)
   Genes: 469605.3.peg.1366
   MetaNetX MNXR1486

2. 3-dehydroquinate synthase, EC 4.2.3.4
   2-Dehydro-3-deoxy-D-arabino-heptonate 7-phosphate => 3-Dehydroquinate + phosphate  (cytosol)
   Genes: 469605.3.peg.1094
   MetaNetX MNXR1594

3. 3-dehydroquinate dehydratase, irreversible, EC 4.2.1.10
   3-Dehydroquinate => 3-Dehydroshikimate + H2O  (cytosol)
   Genes: 469605.3.peg.772
   MetaNetX MNXR55233

4. shikimate dehydrogenase, EC 1.1.1.25
   3-Dehydroshikimate + H+ + NADPH <=> NADP+ + Shikimate  (cytosol)
   Genes: 469605.3.peg.773
   MetaNetX MNXR55917

5. shikimate kinase, EC 2.7.1.71
   ATP + Shikimate => ADP + H+ + Shikimate 5-phosphate  (cytosol)
   Genes: 469605.7.3_1.peg
   MetaNetX MNXR4842

6. 3-phosphoshikimate 1-carboxyvinyltransferase, EC 2.5.1.19
   Phosphoenolpyruvate + Shikimate 5-phosphate <=> 5-O-(1-Carboxyvinyl)-3-phosphoshikimate + phosphate  (cytosol)
   Genes: 469605.7.259.peg
   MetaNetX MNXR4464

7. chorismate synthase, EC 4.2.3.5
   5-O-(1-Carboxyvinyl)-3-phosphoshikimate => chorismate + phosphate  (cytosol)
   Genes: 469605.7.258_9.peg
   MetaNetX MNXR1160

8. L-arogenate:2-oxoglutarate aminotransferase, EC 2.6.1.57
   L-Arogenate + Oxaloacetate <=> L-aspartate + Prephenate  (cytosol)
   Genes: 469605.7.1392_21.peg or 469605.7.209_16_21.peg or 469605.7.209_16_21.peg
   MetaNetX MNXR8691

9. Phenylalanine Transaminase, EC 2.6.1.1, 2.6.1.42, 2.6.1.5, 2.6.1.57, 2.6.1.58, 2.6.1.9
   2-Oxoglutarate + L-phenylalanine <=> L-glutamate + keto-phenylpyruvate  (cytosol)
   Genes: 469605.7.1392_21.peg or 469605.7.209_16_21.peg or 469605.7.209_16_21.peg
   Rhea 25155; KEGG R00694; MetaNetX MNXR102631